Organism: Symmachiella macrocystis. Proteins placed by automatic annotation (unreviewed entries).

Member: 3-hydroxyacyl-CoA dehydrogenase (EC 1.1.1.35). Genes: fadB_3 (CA54_33290, A0A5C6BRZ7), fadJ (CA54_25890, A0A5C6BSR9)
  a (3S)-3-hydroxyacyl-CoA + NAD(+) = a 3-oxoacyl-CoA + NADH + H(+) [RHEA:22432]

Pathway: fatty acid beta-oxidation (lipid metabolism) in Symmachiella macrocystis.
